Pathway: Sulfur relay system - Vibrio vulnificus 93U204
KEGG pathway vvl04122
Organism: Vibrio vulnificus 93U204 (Prokaryotes > Bacteria > other Gammaproteobacteria > Vibrio)
The steps and any description are KEGG's general ones. This genome's genes are matched to them by orthology.
Class: Genetic Information Processing > Folding, sorting and degradation

Ubiquitin and ubiquitin-like proteins (Ubls) are signalling messengers that control many cellular functions, such as cell proliferation, apoptosis, and DNA repair. It is suggested that Ub-protein modification evolved from prokaryotic sulfurtransfer systems. Molybdenum cofactor (Moco) and thiamin are sulfur-containing cofactors whose biosynthesis includes a key sulfur transfer step that uses unique sulfur carrier proteins, MoaD and ThiS. Ubiquitin, MoaD, and ThiS are all structurally related proteins whose C-termini are activated through adenylation by homologous E1-like enzymes. s2T biosynthesis may share similar chemistry with Moco and thiamin synthesis. In Saccharomyces cerevisiae, Urm1 and Uba4 function as part of a ubl protein conjugation system, though they have sequence homology to bacterial sulfur-transfer enzymes and the ability to function in sulfur transfer.

Interactions and regulation (reference wiring, genes placed by orthology):
Key: -> activation, -| inhibition, => induced expression, =| repressed expression, --- binding, -+- dissociation, ..> indirect effect, -/- lost interaction, ... state change.
VV93_v1c07010 [iscS] -> VV93_v1c40360 [TST]
VV93_v1c07010 [iscS] -> VV93_v1c00130 [tusA]
VV93_v1c00130 [tusA] -> tusD
tusD -> tusC; VV93_v1c14560 [tusE]
VV93_v1c14560 [tusE] -> mnmA (binding/association)
moaD --- moeB
moaD -> moaE
VV93_v1c07010 [iscS] -> moeB
VV93_v1c27610 [tusB] -> tusC
VV93_v1c07010 [iscS] -> VV93_v1c08120 [thiI]
VV93_v1c08120 [thiI] --- thiF
thiS -> thiF

Genes:
VV93_v1c07010: cysteine desulfurase [K04487; EC 2.8.1.7]
VV93_v1c40360: rhodanese-related sulfurtransferase [K01011; EC 2.8.1.1, 2.8.1.2]
VV93_v1c00130: sulfur transfer protein SirA [K04085; EC 2.8.1.-]
VV93_v1c27610: tRNA 5-methylaminomethyl-2-thiouridine synthase TusB [K07237]
tusC (VV93_v1c27620): sulfur relay protein TusC [K07236]
tusD (VV93_v1c27630): sulfur transfer complex subunit TusD [K07235; EC 2.8.1.-]
VV93_v1c14560: dissimilatory sulfite reductase subunit gamma [K11179; EC 2.8.1.-]
mnmA (VV93_v1c12570): tRNA-specific 2-thiouridylase MnmA [K00566; EC 2.8.1.13]
moaE (VV93_v1c11210): molybdenum cofactor biosynthesis protein E [K03635; EC 2.8.1.12]
moaA (VV93_v1c11170): molybdenum cofactor biosynthesis protein A [K03639; EC 4.1.99.22]
moaD (VV93_v1c11200): molybdopterin synthase small subunit [K03636]
moeB (VV93_v1c40340): molybdopterin biosynthesis protein MoeB [K21029; EC 2.7.7.80]
moaC (VV93_v1c11190): molybdenum cofactor biosynthesis protein MoaC [K03637; EC 4.6.1.17]
moaB (VV93_v1c11180): molybdenum cofactor biosynthesis protein B [K03638; EC 2.7.7.75]
VV93_v1c08120: thiamine biosynthesis protein ThiI [K03151; EC 2.8.1.4]
thiS (VV93_v1c29230): sulfur carrier protein ThiS [K03154]
thiF (VV93_v1c29240): thiamine biosynthesis protein ThiF [K03148; EC 2.7.7.73]
